L-cysteine biosynthesis in Rhynchosporium graminicola

Class: Amino-acid biosynthesis. Proteins placed by automatic annotation (unreviewed entries).

Sub-pathway: L-cysteine from L-homocysteine and L-serine
Step 1 of 2: cystathionine beta-synthase (EC 4.2.1.22). Genes: RCO7_11351 (A0A1E1L8S8)
  L-homocysteine + L-serine = L,L-cystathionine + H2O [RHEA:10112]
